Transport in Dyella japonica UNC79MFTsu3 2
Subsystem of EMBL GEMs Dyella japonica UNC79MFTsu3 2, a genome-scale metabolic model of Dyella japonica UNC79MFTsu3 2. It holds 55 reactions and 36 genes.
The model file names no subsystems; reactions are grouped by the subsystem or pathway that their identifiers have in BiGG, VMH, KEGG or MetaCyc, so a group may be only a fragment of its pathway.

1. 2 Phosphoglycolate transport inout via proton symport (2PGLYCt6)
   H+ [extracellular space] + 2-Phosphoglycolate [extracellular space] <=> 2-Phosphoglycolate [cytosol] + H+ [cytosol]

2. Adenosine transport in via proton symport (ADNt2)
   Adenosine [extracellular space] + H+ [extracellular space] => Adenosine [cytosol] + H+ [cytosol]
   Genes: WP_026633750.1

3. L aspartate reversible transport via proton symport (ASPt2r)
   L-Aspartate [extracellular space] + H+ [extracellular space] <=> L-Aspartate [cytosol] + H+ [cytosol]
   Genes: WP_026636203.1

4. Cadminum transport out via antiport (CD2t4)
   Cadmium [cytosol] + H+ [extracellular space] + Potassium [extracellular space] => H+ [cytosol] + Potassium [cytosol] + Cadmium [extracellular space]

5. Citrate transport in via Ni complex (CITt12)
   Citrate [extracellular space] + H+ [extracellular space] + Nickel [extracellular space] => Citrate [cytosol] + H+ [cytosol] + Nickel [cytosol]

6. Citrate transport in via Zn complex (CITt15)
   Citrate [extracellular space] + H+ [extracellular space] + Zinc [extracellular space] => Citrate [cytosol] + H+ [cytosol] + Zinc [cytosol]

7. Cobalt (Co+2) transport via diffusion (extracellular to cytoplasm) (COBALTt5)
   Co2+ [cytosol] <=> Co2+ [extracellular space]
   Genes: WP_026633470.1

8. Chromate transport out via proton antiport (CRO4t3)
   H+ [extracellular space] + Chromate [cytosol] => H+ [cytosol] + Chromate [extracellular space]
   Genes: WP_026635783.1

9. Copper export via ATPase (Cut1), EC 3.6.3.4
   ATP [cytosol] + Cu2+ [cytosol] + H2O [cytosol] => ADP [cytosol] + H+ [cytosol] + Phosphate [cytosol] + Cu2+ [extracellular space]
   Genes: WP_081805265.1

10. Cytidine transport in via proton symport (CYTDt2)
   Cytidine [extracellular space] + H+ [extracellular space] => Cytidine [cytosol] + H+ [cytosol]
   Genes: WP_026633750.1

11. Diacetyl transport out via proton antiport (DACTt3)
   H+ [extracellular space] + Diacetyl [cytosol] => H+ [cytosol] + Diacetyl [extracellular space]

12. Dextrin transport in via proton symport (DEXTRINt2)
   H+ [extracellular space] + Dextrin [extracellular space] => H+ [cytosol] + Dextrin [cytosol]

13. 1-deoxy-d-xyluose transport (DXYLUDtex)
   1-deoxy-D-xylulose [extracellular space] <=> 1-deoxy-D-xylulose [periplasm]

14. Iron (II) transport via ABC system (FE2abc)
   ATP [cytosol] + H2O [cytosol] + Fe2+ [extracellular space] => ADP [cytosol] + Fe2+ [cytosol] + H+ [cytosol] + Phosphate [cytosol]
   Genes: WP_026636682.1

15. Iron  III  dicitrate transport via ABC system (FEDCabc)
   ATP [cytosol] + H2O [cytosol] + 2 Citrate [extracellular space] + Fe3+ [extracellular space] => ADP [cytosol] + 2 Citrate [cytosol] + Fe3+ [cytosol] + H+ [cytosol] + Phosphate [cytosol]
   Genes: WP_026634764.1 or WP_035322452.1

16. D-fructose transport in via proton symport (periplasm) (FRUt3)
   D-Fructose [periplasm] + H+ [periplasm] => D-Fructose [cytosol] + H+ [cytosol]
   Genes: WP_081804979.1

17. D-galactonate transport via proton symport, reversible (GALCTNt2r)
   D-Galactonate [extracellular space] + H+ [extracellular space] <=> D-Galactonate [cytosol] + H+ [cytosol]

18. D galactose transport in via proton symport (GALt2)
   D-Galactose [extracellular space] + H+ [extracellular space] => D-Galactose [cytosol] + H+ [cytosol]
   Genes: WP_026633680.1 or WP_035323785.1

19. Glucan transport via ATP transporter (GLUCAN2abc)
   ATP [cytosol] + H2O [cytosol] + Beta-1,3/1,4-glucan (Barley, n=6, Glc beta1->3,4 Glc) [extracellular space] => ADP [cytosol] + H+ [cytosol] + Phosphate [cytosol] + Beta-1,3/1,4-glucan (Barley, n=6, Glc beta1->3,4 Glc) [cytosol]

20. Glucan transport via ATP transporter (GLUCANabc)
   ATP [cytosol] + H2O [cytosol] + Beta-1,3/1,4-glucan (Barley, n=4, Glc beta1->3,4 Glc) [extracellular space] => ADP [cytosol] + H+ [cytosol] + Phosphate [cytosol] + Beta-1,3/1,4-glucan (Barley, n=4, Glc beta1->3,4 Glc) [cytosol]

21. L glutamate transport via proton symport  reversible (GLUt2r)
   L-Glutamate [extracellular space] + H+ [extracellular space] <=> L-Glutamate [cytosol] + H+ [cytosol]
   Genes: WP_026636203.1

22. Na+/glutamate symport (GLUt4)
   L-Glutamate [extracellular space] + Sodium [extracellular space] => L-Glutamate [cytosol] + Sodium [cytosol]
   Genes: WP_026636203.1

23. Glycine betaine transport via proton symport, reversible (GLYBt2r)
   Glycine betaine [extracellular space] + H+ [extracellular space] <=> Glycine betaine [cytosol] + H+ [cytosol]

24. Hexadecanoate transport via proton symport (HDCAt2)
   H+ [extracellular space] + Hexadecanoate (n-C16:0) [extracellular space] => H+ [cytosol] + Hexadecanoate (n-C16:0) [cytosol]
   Genes: WP_026635482.1

25. Hexadecanoate transport via proton symport (HDCAt2pp)
   H+ [periplasm] + Hexadecanoate (n-C16:0) [periplasm] => H+ [cytosol] + Hexadecanoate (n-C16:0) [cytosol]
   Genes: WP_026635482.1 or WP_026635827.1

26. L histidine reversible transport via proton symport (HISt2r)
   H+ [extracellular space] + L-Histidine [extracellular space] <=> H+ [cytosol] + L-Histidine [cytosol]
   Genes: WP_026635608.1

27. Ydroxyphenylacetate transport in via proton symporter (HPACt2r)
   H+ [extracellular space] + 4-Hydroxyphenylacetate [extracellular space] <=> H+ [cytosol] + 4-Hydroxyphenylacetate [cytosol]
   Genes: WP_035322415.1

28. Inosine transport in via proton symport (INSt2)
   H+ [extracellular space] + Inosine [extracellular space] => H+ [cytosol] + Inosine [cytosol]
   Genes: WP_026633750.1

29. L LACt3 (L_LACt3)
   L-Lactate [cytosol] + H+ [extracellular space] => H+ [cytosol] + L-Lactate [extracellular space]
   Genes: WP_026634823.1

30. Laminoribiose transport via ABC-transporter (LMN2abc)
   ATP [cytosol] + H2O [cytosol] + Laminaribiose [extracellular space] => ADP [cytosol] + H+ [cytosol] + Phosphate [cytosol] + Laminaribiose [cytosol]

31. L lysine transport out via proton antiport reversible (LYSt3r)
   L-Lysine [cytosol] + H+ [extracellular space] => H+ [cytosol] + L-Lysine [extracellular space]
   Genes: WP_026635394.1

32. MALTHPabc
   ATP [cytosol] + H2O [cytosol] + Maltoheptaose [extracellular space] => ADP [cytosol] + H+ [cytosol] + Maltoheptaose [cytosol] + Phosphate [cytosol]

33. Mannotetraose transport via ABC transporter (MANTTRabc)
   ATP [cytosol] + H2O [cytosol] + Mannotetraose [extracellular space] => ADP [cytosol] + H+ [cytosol] + Phosphate [cytosol] + Mannotetraose [cytosol]

34. L-methionine transport via ABC system (METabc)
   ATP [cytosol] + H2O [cytosol] + L-Methionine [extracellular space] => ADP [cytosol] + H+ [cytosol] + L-Methionine [cytosol] + Phosphate [cytosol]
   Genes: WP_026636206.1 and WP_026636207.1 and WP_026636208.1

35. L methionine S oxide transport via ABC system (METSabc)
   ATP [cytosol] + H2O [cytosol] + L Methionine S oxide [extracellular space] => ADP [cytosol] + H+ [cytosol] + Phosphate [cytosol] + L Methionine S oxide [cytosol]
   Genes: WP_026636206.1 and WP_026636207.1 and WP_026636208.1

36. Magnesium transport in/out via permease (no H+) (MGt5)
   Magnesium [extracellular space] => Magnesium [cytosol]
   Genes: WP_026633470.1 or WP_026634526.1

37. Manganese transport in via proton symport (MNt2)
   H+ [extracellular space] + Mn2+ [extracellular space] => H+ [cytosol] + Mn2+ [cytosol]
   Genes: WP_081805290.1

38. Nitrate transport in via proton symport (NO3t2)
   H+ [extracellular space] + Nitrate [extracellular space] => H+ [cytosol] + Nitrate [cytosol]

39. O-antigen unit (O5) translocase (OAO5t3pp)
   H+ [periplasm] + Undecaprenyl diphosphate galactose-rhamnose-mannose-abequose-acetyl [cytosol] => H+ [cytosol] + Undecaprenyl diphosphate galactose-rhamnose-mannose-abequose-acetyl [periplasm]

40. O-antigen unit (O5) translocase (OAO5t3ex)
   Undecaprenyl diphosphate galactose-rhamnose-mannose-abequose-acetyl [periplasm] => Undecaprenyl diphosphate galactose-rhamnose-mannose-abequose-acetyl [extracellular space]

41. Octadecanoate transport via proton symport (OCDCAt2)
   H+ [extracellular space] + Octadecanoate (n-C18:0) [extracellular space] => H+ [cytosol] + Octadecanoate (n-C18:0) [cytosol]
   Genes: WP_026635482.1

42. Octadecanoate transport via proton symport (OCDCAt2pp)
   H+ [periplasm] + Octadecanoate (n-C18:0) [periplasm] => H+ [cytosol] + Octadecanoate (n-C18:0) [cytosol]
   Genes: WP_026633814.1

43. Octadecenoate transport via proton symport (OCDCEAt2pp)
   H+ [periplasm] + Octadecenoate (n-C18:1) [periplasm] => H+ [cytosol] + Octadecenoate (n-C18:1) [cytosol]
   Genes: WP_026633814.1

44. Phosphate transport via ABC system (PIabc), EC 3.6.3.27
   ATP [cytosol] + H2O [cytosol] + Phosphate [extracellular space] => ADP [cytosol] + H+ [cytosol] + 2 Phosphate [cytosol]
   Genes: WP_026633108.1 and WP_026633109.1 and WP_035322032.1 and WP_035322034.1

45. D-ribose transport via ABC system (RIBabc), EC 3.6.3.17
   ATP [cytosol] + H2O [cytosol] + D-Ribose [extracellular space] => ADP [cytosol] + H+ [cytosol] + Phosphate [cytosol] + D-Ribose [cytosol]
   Genes: WP_026634106.1 and WP_026634107.1 and WP_026634108.1 and WP_026634109.1

46. SKMt2
   H+ [extracellular space] + Shikimate [extracellular space] <=> H+ [cytosol] + Shikimate [cytosol]
   Genes: WP_026633310.1

47. Sulfur diffusion (St)
   Sulfur [extracellular space] <=> Sulfur [cytosol]
   Genes: none (spontaneous)

48. Sulfate transport via ABC system (SULabc), EC 3.6.3.25
   ATP [cytosol] + H2O [cytosol] + Sulfate [extracellular space] => ADP [cytosol] + H+ [cytosol] + Phosphate [cytosol] + Sulfate [cytosol]
   Genes: WP_051548500.1

49. Thymidine transport in via proton symport (THMDt2)
   H+ [extracellular space] + Thymidine [extracellular space] => H+ [cytosol] + Thymidine [cytosol]
   Genes: WP_026633750.1

50. Thiosulfate transport via ABC system (TSULabc), EC 3.6.3.25
   ATP [cytosol] + H2O [cytosol] + Thiosulfate [extracellular space] => ADP [cytosol] + H+ [cytosol] + Phosphate [cytosol] + Thiosulfate [cytosol]
   Genes: WP_051548500.1

51. Tetradecanoate transport via proton symport (TTDCAt2)
   H+ [extracellular space] + Tetradecanoate (n-C14:0) [extracellular space] => H+ [cytosol] + Tetradecanoate (n-C14:0) [cytosol]
   Genes: WP_026635482.1

52. Urate permease (URATEt_1)
   H+ [extracellular space] + Urate [extracellular space] <=> H+ [cytosol] + Urate [cytosol]

53. Xylotriose ABC transport (XYL3abc)
   ATP [cytosol] + H2O [cytosol] + Xylotriose [extracellular space] => ADP [cytosol] + H+ [cytosol] + Phosphate [cytosol] + Xylotriose [cytosol]

54. D-xylose transport via ABC system (XYLabc)
   ATP [cytosol] + H2O [cytosol] + D-Xylose [extracellular space] => ADP [cytosol] + H+ [cytosol] + Phosphate [cytosol] + D-Xylose [cytosol]
   Genes: WP_026634820.1 and WP_026634821.1 and WP_035323081.1

55. Xylobiose ABC transport (XYLBabc)
   ATP [cytosol] + H2O [cytosol] + Xylobiose [extracellular space] => ADP [cytosol] + H+ [cytosol] + Phosphate [cytosol] + Xylobiose [cytosol]